Organism: Lucilia cuprina. Proteins placed by automatic annotation (unreviewed entries).

Member: RNA-directed RNA polymerase (EC 2.7.7.48); DNA-directed RNA polymerase (EC 2.7.7.6). Genes: FF38_10498 (A0A0L0CE14)
  RNA(n) + a ribonucleoside 5'-triphosphate = RNA(n+1) + diphosphate [RHEA:21248]

Pathway: dUMP biosynthesis (pyrimidine metabolism) in Lucilia cuprina.
